Organism: Caballeronia cordobensis. Proteins placed by automatic annotation (unreviewed entries).

Sub-pathway: prephenate from chorismate
Step 1 of 1: chorismate mutase (EC 5.4.99.5). Genes: AWB70_05740 (A0A158J1E6)
  chorismate = prephenate [RHEA:13897]
Step 1 of 1: chorismate mutase (EC 5.4.99.5); prephenate dehydratase (EC 4.2.1.51). Genes: AWB70_07113 (A0A158JN16)
  chorismate = prephenate [RHEA:13897]
  prephenate + H(+) = 3-phenylpyruvate + CO2 + H2O [RHEA:21648]

Pathway: prephenate biosynthesis (metabolic intermediate biosynthesis) in Caballeronia cordobensis.
